Glycosylphosphatidylinositol-anchor biosynthesis in Coprinellus micaceus

Class: Glycolipid biosynthesis. Proteins placed by automatic annotation (unreviewed entries).

Other members. Genes: FA13DRAFT_1654294 (A0A4Y7RBB0), FA13DRAFT_1114456 (A0A4Y7RJU5), FA13DRAFT_323198 (A0A4Y7SE07), FA13DRAFT_1757183 (A0A4Y7SM07), FA13DRAFT_1694156 (A0A4Y7SPD4), FA13DRAFT_1816650 (A0A4Y7SYB4), FA13DRAFT_1734298 (A0A4Y7T774), FA13DRAFT_1732737 (A0A4Y7TBA7), FA13DRAFT_1791374 (A0A4Y7TBN8), FA13DRAFT_1686865 (A0A4Y7TEZ3), FA13DRAFT_1790539 (A0A4Y7TH09), FA13DRAFT_1753791 (A0A4Y7TJK7), FA13DRAFT_1828960 (A0A4Y7TK02), FA13DRAFT_1728819 (A0A4Y7TLF8), FA13DRAFT_1621621 (A0A4Y7TTP4), FA13DRAFT_1681984 (A0A4Y7TWZ0)
